Protein lipoylation via endogenous pathway in Pelagimonas varians

Class: Protein modification. Proteins placed by automatic annotation (unreviewed entries).

Sub-pathway: protein N(6)-(lipoyl)lysine from octanoyl-[acyl-carrier-protein]
Step 1 of 2: lipoyl(octanoyl) transferase (EC 2.3.1.181). Genes: lipB (PEV8663_02030, A0A238KCG5)
  octanoyl-[ACP] + L-lysyl-[protein] = N(6)-octanoyl-L-lysyl-[protein] + holo-[ACP] + H(+) [RHEA:17665]
Step 2 of 2: lipoyl synthase (EC 2.8.1.8). Genes: lipA (PEV8663_00373, A0A238JV39)
  [[Fe-S] cluster scaffold protein carrying a second [4Fe-4S](2+) cluster] + N(6)-octanoyl-L-lysyl-[protein] + 2 oxidized [2Fe-2S]-[ferredoxin] + 2 S-adenosyl-L-methionine + 4 H(+) = [[Fe-S] cluster scaffold protein] + N(6)-[(R)-dihydrolipoyl]-L-lysyl-[protein] + 4 Fe(3+) + 2 hydrogen sulfide + 2 5'-deoxyadenosine + 2 L-methionine + 2 reduced [2Fe-2S]-[ferredoxin] [RHEA:16585]
